UDP-alpha-D-glucuronate biosynthesis in Mycobacterium kyorinense

Class: Nucleotide-sugar biosynthesis. Proteins placed by automatic annotation (unreviewed entries).

Sub-pathway: UDP-alpha-D-glucuronate from UDP-alpha-D-glucose
Step 1 of 1: UDP-glucose 6-dehydrogenase (EC 1.1.1.22). Genes: AWC14_10125 (A0A1X1XQE2)
  UDP-alpha-D-glucose + 2 NAD(+) + H2O = UDP-alpha-D-glucuronate + 2 NADH + 3 H(+) [RHEA:23596]
